Organism: Lolium perenne
Source: MapMan bin assignment (PLAZA 5.0)

Small GTPase (3):
V3.Lp_chr7_0.1G8742 V3.Lp_chr3_0G9864 V3.Lp_chr5_0G4222

Guanyl-nucleotide exchange factor (1):
V3.Lp_chr4_0G14796

Sar1-GTPase-regulating (2):
V3.Lp_chr6_0G614, V3.Lp_chr7_0.1G106

MapMan bin: Vesicle trafficking > ER export trafficking > Coat protein II (COPII) coatomer machinery > coat protein recruiting
Identifier: 22.1.1.2
Parent bin: Vesicle trafficking > ER export trafficking > Coat protein II (COPII) coatomer machinery
Child terms with annotated genes: Vesicle trafficking > ER export trafficking > Coat protein II (COPII) coatomer machinery > coat protein recruiting > small GTPase (Sar1) (3); Vesicle trafficking > ER export trafficking > Coat protein II (COPII) coatomer machinery > coat protein recruiting > guanyl-nucleotide exchange factor (Sec12) (1); Vesicle trafficking > ER export trafficking > Coat protein II (COPII) coatomer machinery > coat protein recruiting > Sar1-GTPase-regulating protein (Sec16) (2)
